Siroheme biosynthesis in Nocardioides albidus

Class: Porphyrin-containing compound metabolism. Proteins placed by automatic annotation (unreviewed entries).

Sub-pathway: sirohydrochlorin from precorrin-2
Step 1 of 1: precorrin-2 dehydrogenase (EC 1.3.1.76). Genes: cobA (FHP29_12430, A0A5C4VUU5)
  precorrin-2 + NAD(+) = sirohydrochlorin + NADH + 2 H(+) [RHEA:15613]
